EMBL GEMs Marinobacter excellens HL 55: Transport, Inner Membrane
Organism: Marinobacter excellens HL 55
116 reactions and 44 genes.
The model file names no subsystems; reactions are grouped by the subsystem or pathway that their identifiers have in BiGG, VMH, KEGG or MetaCyc, so a group may be only a fragment of its pathway.

- 2-Acyl-sn-glycero-3-phosphoethanolamine (n-C12:0) [periplasm] -> 2-Acyl-sn-glycero-3-phosphoethanolamine (n-C12:0) [cytosol]. 2-Acyl-sn-glycero-3-phosphoethanolamine (n-C12:0) transporter via facilitated diffusion (periplasm), no gene assigned.
- 2-Acyl-sn-glycero-3-phosphoethanolamine (n-C14:0) [periplasm] -> 2-Acyl-sn-glycero-3-phosphoethanolamine (n-C14:0) [cytosol]. 2-Acyl-sn-glycero-3-phosphoethanolamine (n-C14:0) transporter via facilitated diffusion (periplasm), no gene assigned.
- 2-Acyl-sn-glycero-3-phosphoethanolamine (n-C14:1) [periplasm] -> 2-Acyl-sn-glycero-3-phosphoethanolamine (n-C14:1) [cytosol]. 2-Acyl-sn-glycero-3-phosphoethanolamine (n-C14:1) transporter via facilitated diffusion (periplasm), no gene assigned.
- 2-Acyl-sn-glycero-3-phosphoethanolamine (n-C16:0) [periplasm] -> 2-Acyl-sn-glycero-3-phosphoethanolamine (n-C16:0) [cytosol]. 2-Acyl-sn-glycero-3-phosphoethanolamine (n-C16:0) transporter via facilitated diffusion (periplasm), no gene assigned.
- 2-Acyl-sn-glycero-3-phosphoethanolamine (n-C16:1) [periplasm] -> 2-Acyl-sn-glycero-3-phosphoethanolamine (n-C16:1) [cytosol]. 2-Acyl-sn-glycero-3-phosphoethanolamine (n-C16:1) transporter via facilitated diffusion (periplasm), no gene assigned.
- 2-Acyl-sn-glycero-3-phosphoethanolamine (n-C18:0) [periplasm] -> 2-Acyl-sn-glycero-3-phosphoethanolamine (n-C18:0) [cytosol]. 2-Acyl-sn-glycero-3-phosphoethanolamine (n-C18:0) transporter via facilitated diffusion (periplasm), no gene assigned.
- 2-Acyl-sn-glycero-3-phosphoethanolamine (n-C18:1) [periplasm] -> 2-Acyl-sn-glycero-3-phosphoethanolamine (n-C18:1) [cytosol]. 2-Acyl-sn-glycero-3-phosphoethanolamine (n-C18:1) transporter via facilitated diffusion (periplasm), no gene assigned.
- 2-Acyl-sn-glycero-3-phosphoglycerol (n-C12:0) [periplasm] -> 2-Acyl-sn-glycero-3-phosphoglycerol (n-C12:0) [cytosol]. 2-Acyl-sn-glycero-3-phosphoglycerol (n-C12:0) transporter via facilitated diffusion (periplasm), no gene assigned.
- 2-Acyl-sn-glycero-3-phosphoglycerol (n-C14:0) [periplasm] -> 2-Acyl-sn-glycero-3-phosphoglycerol (n-C14:0) [cytosol]. 2-Acyl-sn-glycero-3-phosphoglycerol (n-C14:0) transporter via facilitated diffusion (periplasm), no gene assigned.
- 2-Acyl-sn-glycero-3-phosphoglycerol (n-C14:1) [periplasm] -> 2-Acyl-sn-glycero-3-phosphoglycerol (n-C14:1) [cytosol]. 2-Acyl-sn-glycero-3-phosphoglycerol (n-C14:1) transporter via facilitated diffusion (periplasm), no gene assigned.
- 2-Acyl-sn-glycero-3-phosphoglycerol (n-C16:0) [periplasm] -> 2-Acyl-sn-glycero-3-phosphoglycerol (n-C16:0) [cytosol]. 2-Acyl-sn-glycero-3-phosphoglycerol (n-C16:0) transporter via facilitated diffusion (periplasm), no gene assigned.
- 2-Acyl-sn-glycero-3-phosphoglycerol (n-C16:1) [periplasm] -> 2-Acyl-sn-glycero-3-phosphoglycerol (n-C16:1) [cytosol]. 2-Acyl-sn-glycero-3-phosphoglycerol (n-C16:1) transporter via facilitated diffusion (periplasm), no gene assigned.
- 2-Acyl-sn-glycero-3-phosphoglycerol (n-C18:0) [periplasm] -> 2-Acyl-sn-glycero-3-phosphoglycerol (n-C18:0) [cytosol]. 2-Acyl-sn-glycero-3-phosphoglycerol (n-C18:0) transporter via facilitated diffusion (periplasm), no gene assigned.
- 2-Acyl-sn-glycero-3-phosphoglycerol (n-C18:1) [periplasm] -> 2-Acyl-sn-glycero-3-phosphoglycerol (n-C18:1) [cytosol]. 2-Acyl-sn-glycero-3-phosphoglycerol (n-C18:1) transporter via facilitated diffusion (periplasm), no gene assigned.
- Phosphate [cytosol] + D-Glycerate 2-phosphate [periplasm] -> D-Glycerate 2-phosphate [cytosol] + Phosphate [periplasm]. D Glycerate 2 phosphate phosphate antiporter periplasm, no gene assigned.
- H+ [periplasm] + 3-Methylbutanoic acid [periplasm] -> H+ [cytosol] + 3-Methylbutanoic acid [cytosol]. H+/Isovalerate symport (periplasm), encoded by WP_044384879.1.
- Sodium [periplasm] + 3-Methylbutanoic acid [periplasm] -> Sodium [cytosol] + 3-Methylbutanoic acid [cytosol]. Na+/Isovalerate symport (periplasm), encoded by WP_044384879.1.
- H+ [periplasm] + 3-Oxoadipate [periplasm] <-> H+ [cytosol] + 3-Oxoadipate [cytosol]. 3OXOADPt LPAREN pp RPAREN, no gene assigned.
- Phosphate [cytosol] + 3-Phospho-D-glycerate [periplasm] -> 3-Phospho-D-glycerate [cytosol] + Phosphate [periplasm]. 3 Phospho D glycerate phosphate antiporter periplasm, no gene assigned.
- H+ [periplasm] + 4-Hydroxyphenylacetate [periplasm] -> H+ [cytosol] + 4-Hydroxyphenylacetate [cytosol]. 4 hydroxyphenylacetate transport in via proton symport periplasm, no gene assigned.
- H+ [periplasm] + 4-Hydroxy-L-threonine [periplasm] <-> 4-Hydroxy-L-threonine [cytosol] + H+ [cytosol]. 4-hydroxy-L-threonine transport, no gene assigned.
- Cis-Aconitate [periplasm] -> Cis-Aconitate [cytosol]. Cisaconitate transport periplasm, no gene assigned.
- Acetate [periplasm] + H+ [periplasm] <-> Acetate [cytosol] + H+ [cytosol]. Acetate reversible transport via proton symport (periplasm), encoded by WP_044384879.1.
- Acetate [periplasm] + Sodium [periplasm] <-> Acetate [cytosol] + Sodium [cytosol]. Na+/Acetate symport (periplasm), encoded by WP_044384879.1.
- Adenine [periplasm] + H+ [periplasm] <-> Adenine [cytosol] + H+ [cytosol]. Adenine transport via proton symport (reversible) (periplasm), encoded by WP_044384151.1.
- ATP [cytosol] + H2O [cytosol] + L-Alanine [periplasm] -> ADP [cytosol] + L-Alanine [cytosol] + H+ [cytosol] + Phosphate [cytosol]. L-alanine transport via ABC system (periplasm), encoded by WP_044389346.1 and WP_044389347.1 and WP_044389348.1 and WP_044389349.1 and WP_044389350.1.
- L-Alanine [periplasm] + Sodium [periplasm] -> L-Alanine [cytosol] + Sodium [cytosol]. L-alanine transport in via sodium symport (periplasm), encoded by WP_044388190.1.
- Arsenite [cytosol] + Sodium [periplasm] -> Sodium [cytosol] + Arsenite [periplasm]. Arsenite transporter via sodium antiport (periplasm), encoded by WP_044389061.1.
- Butyrate (n-C4:0) [periplasm] + H+ [periplasm] <-> Butyrate (n-C4:0) [cytosol] + H+ [cytosol]. Butyrate transport via proton symport, reversible (periplasm), encoded by WP_044384879.1.
- Butyrate (n-C4:0) [periplasm] + Sodium [periplasm] -> Butyrate (n-C4:0) [cytosol] + Sodium [cytosol]. Butyrate transport via sodium symport (periplasm), encoded by WP_044384879.1.
- ATP [cytosol] + H2O [cytosol] + Calcium [periplasm] -> ADP [cytosol] + Calcium [cytosol] + H+ [cytosol] + Phosphate [cytosol]. Calcium transport via ABC system (periplasm) (EC 3.6.3.8), encoded by WP_044389094.1.
- Catechol [periplasm] <-> Catechol [cytosol]. Catechol transport via diffusion   periplasm, no gene assigned.
- ATP [cytosol] + H2O [cytosol] + Cys-Gly [periplasm] -> ADP [cytosol] + Cys-Gly [cytosol] + H+ [cytosol] + Phosphate [cytosol]. L-Cysteinylglycine (Cys-Gly) transport via ABC system (periplasm), no gene assigned.
- CO2 [periplasm] <-> CO2 [cytosol]. CO2 transporter via diffusion (periplasm), spontaneous (no gene).
- Cytosine [periplasm] + H+ [periplasm] -> Cytosine [cytosol] + H+ [cytosol]. Cytosine transport in via proton symport (periplasm), encoded by WP_044383968.1.
- Cyanate [periplasm] + H+ [periplasm] -> Cyanate [cytosol] + H+ [cytosol]. Cyanate transport via proton symport (periplasm), encoded by WP_044388514.1.
- H+ [periplasm] + D Arabinose [periplasm] -> H+ [cytosol] + D Arabinose [cytosol]. D-arabinose transport via proton symport (periplasm), encoded by WP_044385001.1.
- H+ [periplasm] + Deoxyribose [periplasm] <-> H+ [cytosol] + Deoxyribose [cytosol]. Deoxy D ribose transport via proton symport periplasm, no gene assigned.
- Ethanol [periplasm] <-> Ethanol [cytosol]. Ethanol reversible transport via diffusion (periplasm), spontaneous (no gene).
- GTP [cytosol] + H2O [cytosol] + Fe2+ [periplasm] -> Fe2+ [cytosol] + GDP [cytosol] + H+ [cytosol] + Phosphate [cytosol]. Iron (II) transport via ABC system (GTP) (periplasm), encoded by WP_044387030.1.
- GTP [cytosol] + H2O [cytosol] + Fe3+ [periplasm] -> Fe3+ [cytosol] + GDP [cytosol] + H+ [cytosol] + Phosphate [cytosol]. Iron (III) transport via ABC system (GTP) (periplasm), encoded by WP_044387030.1.
- ATP [cytosol] + Enterochelin [cytosol] + H2O [cytosol] -> ADP [cytosol] + H+ [cytosol] + Phosphate [cytosol] + Enterochelin [periplasm]. Enterochelin transport2 via ABC system periplasm, encoded by WP_044386930.1.
- Formamide [cytosol] <-> Formamide [periplasm]. Formamide transport, no gene assigned.
- Formate [cytosol] -> Formate [periplasm]. Formate transport via diffusion (cytoplasm to periplasm), no gene assigned.
- ATP [cytosol] + H2O [cytosol] + Sn-Glycero-3-phosphoethanolamine [periplasm] -> ADP [cytosol] + Sn-Glycero-3-phosphoethanolamine [cytosol] + H+ [cytosol] + Phosphate [cytosol]. Sn-glycerol-3-phosphoethanolamine transport via ABC system (periplasm), no gene assigned.
- ATP [cytosol] + H2O [cytosol] + Glycerophosphoglycerol [periplasm] -> ADP [cytosol] + Glycerophosphoglycerol [cytosol] + H+ [cytosol] + Phosphate [cytosol]. Sn-glycerol-3-phosphoglycerol transport via ABC system (periplasm), no gene assigned.
- D-Glucuronate [periplasm] + H+ [periplasm] <-> D-Glucuronate [cytosol] + H+ [cytosol]. D-glucuronate transport via proton symport, reversible (periplasm), no gene assigned.
- L-Glutamate [periplasm] + H+ [periplasm] <-> L-Glutamate [cytosol] + H+ [cytosol]. L-glutamate transport via proton symport, reversible (periplasm), no gene assigned.
- ATP [cytosol] + H2O [cytosol] + Glycerol 3-phosphate [periplasm] -> ADP [cytosol] + Glycerol 3-phosphate [cytosol] + H+ [cytosol] + Phosphate [cytosol]. Sn-Glycerol 3-phosphate transport via ABC system (periplasm) (EC 3.6.3.20), no gene assigned.
- Glycerol [cytosol] <-> Glycerol [periplasm]. Glycerol transport via channel (periplasm), spontaneous (no gene).
- Glycine [periplasm] + Sodium [periplasm] -> Glycine [cytosol] + Sodium [cytosol]. Glycine transport in via sodium symport (periplasm), encoded by WP_044388190.1.
- ATP [cytosol] + Reduced glutathione [cytosol] + H2O [cytosol] -> ADP [cytosol] + H+ [cytosol] + Phosphate [cytosol] + Reduced glutathione [periplasm]. Glutathione export via ABC system (cytoplasm to periplasm), encoded by WP_044384730.1 or (WP_044385577.1 and WP_044385579.1).
- H2O [periplasm] <-> H2O [cytosol]. H2O transport via diffusion (periplasm), spontaneous (no gene).
- H2 [periplasm] <-> H2 [cytosol]. Hydrogen transport diffusion (periplasm), spontaneous (no gene).
- H+ [periplasm] + Hexanoate (n-C6:0) [periplasm] <-> H+ [cytosol] + Hexanoate (n-C6:0) [cytosol]. Hexanoate transport via proton symport, reversible (periplasm), no gene assigned.
- H+ [periplasm] + Isocitrate [periplasm] <-> H+ [cytosol] + Isocitrate [cytosol]. ICITt kt, no gene assigned.
- ATP [cytosol] + H2O [cytosol] + L-Isoleucine [periplasm] -> ADP [cytosol] + H+ [cytosol] + L-Isoleucine [cytosol] + Phosphate [cytosol]. L-isoleucine transport via ABC system (periplasm), encoded by WP_044389346.1 and WP_044389347.1 and WP_044389348.1 and WP_044389349.1 and WP_044389350.1.
- ATP [cytosol] + H2O [cytosol] + KDO(2)-lipid IV(A) [cytosol] -> ADP [cytosol] + H+ [cytosol] + Phosphate [cytosol] + KDO(2)-lipid IV(A) [periplasm]. KDO(2)-lipid IV A transport via ABC system (periplasm), encoded by WP_044386930.1 or WP_044389784.1.
- ATP [cytosol] + H2O [cytosol] + L-Leucine [periplasm] -> ADP [cytosol] + H+ [cytosol] + L-Leucine [cytosol] + Phosphate [cytosol]. L-leucine transport via ABC system (periplasm), encoded by (WP_044389346.1 and WP_044389347.1 and WP_044389348.1 and WP_044389349.1) or (WP_044389346.1 and WP_044389347.1 and WP_044389348.1 and WP_044389349.1 and WP_044389350.1).
- Methanol [periplasm] <-> Methanol [cytosol]. Methanol reversible transport via diffusion (periplasm), spontaneous (no gene).
- ATP [cytosol] + H2O [cytosol] + Nitrate [periplasm] -> ADP [cytosol] + H+ [cytosol] + Nitrate [cytosol] + Phosphate [cytosol]. Nitrate transport via ABC system (periplasm) (EC 3.6.3.26), encoded by WP_044386688.1 and WP_044386692.1.
- 2 H+ [periplasm] + Oxaloacetate [periplasm] -> 2 H+ [cytosol] + Oxaloacetate [cytosol]. Oxaloacetate transport via proton symport 2 H  periplasm, no gene assigned.
- ATP [cytosol] + H2O [cytosol] + Ornithine [periplasm] -> ADP [cytosol] + H+ [cytosol] + Ornithine [cytosol] + Phosphate [cytosol]. Ornithine transport via ABC system (periplasm) (EC 3.6.3.21), encoded by WP_044389370.1 and WP_044389371.1 and WP_044389372.1 and WP_044389373.1.
- ATP [cytosol] + H2O [cytosol] + 1,2-didodecanoyl-sn-glycerol 3-phosphate [cytosol] -> ADP [cytosol] + H+ [cytosol] + Phosphate [cytosol] + 1,2-didodecanoyl-sn-glycerol 3-phosphate [periplasm]. Phosphatidate transport via ABC system (n-C12:0, periplasm), encoded by WP_044386930.1 or WP_044389784.1.
- ATP [cytosol] + H2O [cytosol] + 1,2-ditetradecanoyl-sn-glycerol 3-phosphate [cytosol] -> ADP [cytosol] + H+ [cytosol] + Phosphate [cytosol] + 1,2-ditetradecanoyl-sn-glycerol 3-phosphate [periplasm]. Phosphatidate transport via ABC system (n-C14:0, periplasm), encoded by WP_044386930.1 or WP_044389784.1.
- ATP [cytosol] + H2O [cytosol] + 1,2-ditetradec-7-enoyl-sn-glycerol 3-phosphate [cytosol] -> ADP [cytosol] + H+ [cytosol] + Phosphate [cytosol] + 1,2-ditetradec-7-enoyl-sn-glycerol 3-phosphate [periplasm]. Phosphatidate transport via ABC system (n-C14:1, periplasm), encoded by WP_044386930.1 or WP_044389784.1.
- ATP [cytosol] + H2O [cytosol] + 1,2-dihexadecanoyl-sn-glycerol 3-phosphate [cytosol] -> ADP [cytosol] + H+ [cytosol] + Phosphate [cytosol] + 1,2-dihexadecanoyl-sn-glycerol 3-phosphate [periplasm]. Phosphatidate transport via ABC system (n-C16:0, periplasm), encoded by WP_044386930.1 or WP_044389784.1.
- ATP [cytosol] + H2O [cytosol] + 1,2-dihexadec-9-enoyl-sn-glycerol 3-phosphate [cytosol] -> ADP [cytosol] + H+ [cytosol] + Phosphate [cytosol] + 1,2-dihexadec-9-enoyl-sn-glycerol 3-phosphate [periplasm]. Phosphatidate transport via ABC system (n-C16:1, periplasm), encoded by WP_044386930.1 or WP_044389784.1.
- ATP [cytosol] + H2O [cytosol] + 1,2-dioctadecanoyl-sn-glycerol 3-phosphate [cytosol] -> ADP [cytosol] + H+ [cytosol] + Phosphate [cytosol] + 1,2-dioctadecanoyl-sn-glycerol 3-phosphate [periplasm]. Phosphatidate transport via ABC system (n-C18:0, periplasm), encoded by WP_044386930.1 or WP_044389784.1.
- ATP [cytosol] + H2O [cytosol] + 1,2-dioctadec-11-enoyl-sn-glycerol 3-phosphate [cytosol] -> ADP [cytosol] + H+ [cytosol] + Phosphate [cytosol] + 1,2-dioctadec-11-enoyl-sn-glycerol 3-phosphate [periplasm]. Phosphatidate transport via ABC system (n-C18:1, periplasm), encoded by WP_044386930.1 or WP_044389784.1.
- Sodium [periplasm] + Phenylacetic acid [periplasm] <-> Sodium [cytosol] + Phenylacetic acid [cytosol]. Phenylacetic acid transport via sodium symport MSF, no gene assigned.
- ATP [cytosol] + H2O [cytosol] + Phosphatidylethanolamine (didodecanoyl, n-C12:0) [cytosol] -> ADP [cytosol] + H+ [cytosol] + Phosphate [cytosol] + Phosphatidylethanolamine (didodecanoyl, n-C12:0) [periplasm]. Phosphatidylethanolamine transport via ABC system (n-C12:0, periplasm), encoded by WP_044386010.1 or WP_044386930.1 or WP_044389784.1.
- ATP [cytosol] + H2O [cytosol] + Phosphatidylethanolamine (ditetradecanoyl, n-C14:0) [cytosol] -> ADP [cytosol] + H+ [cytosol] + Phosphate [cytosol] + Phosphatidylethanolamine (ditetradecanoyl, n-C14:0) [periplasm]. Phosphatidylethanolamine transport via ABC system (n-C14:0, periplasm), encoded by WP_044386930.1 or WP_044389784.1.
- ATP [cytosol] + H2O [cytosol] + Phosphatidylethanolamine (ditetradec-7-enoyl, n-C14:1) [cytosol] -> ADP [cytosol] + H+ [cytosol] + Phosphate [cytosol] + Phosphatidylethanolamine (ditetradec-7-enoyl, n-C14:1) [periplasm]. Phosphatidylethanolamine transport via ABC system (n-C14:1, periplasm), encoded by WP_044386930.1 or WP_044389784.1.
- ATP [cytosol] + H2O [cytosol] + Phosphatidylethanolamine (dihexadecanoyl, n-C16:0) [cytosol] -> ADP [cytosol] + H+ [cytosol] + Phosphate [cytosol] + Phosphatidylethanolamine (dihexadecanoyl, n-C16:0) [periplasm]. Phosphatidylethanolamine transport via ABC system (n-C16:0, periplasm), encoded by WP_044386010.1 or WP_044386930.1 or WP_044389784.1.
- ATP [cytosol] + H2O [cytosol] + Phosphatidylethanolamine (dihexadec-9enoyl, n-C16:1) [cytosol] -> ADP [cytosol] + H+ [cytosol] + Phosphate [cytosol] + Phosphatidylethanolamine (dihexadec-9enoyl, n-C16:1) [periplasm]. Phosphatidylethanolamine transport via ABC system (n-C16:1, periplasm), encoded by WP_044386010.1 or WP_044386930.1 or WP_044389784.1.
- ATP [cytosol] + H2O [cytosol] + Phosphatidylethanolamine (dioctadecanoyl, n-C18:0) [cytosol] -> ADP [cytosol] + H+ [cytosol] + Phosphate [cytosol] + Phosphatidylethanolamine (dioctadecanoyl, n-C18:0) [periplasm]. Phosphatidylethanolamine transport via ABC system (n-C18:0, periplasm), encoded by WP_044386010.1 or WP_044386930.1 or WP_044389784.1.
- ATP [cytosol] + H2O [cytosol] + Phosphatidylethanolamine (dioctadec-11-enoyl, n-C18:1) [cytosol] -> ADP [cytosol] + H+ [cytosol] + Phosphate [cytosol] + Phosphatidylethanolamine (dioctadec-11-enoyl, n-C18:1) [periplasm]. Phosphatidylethanolamine transport via ABC system (n-C18:1, periplasm), encoded by WP_044386010.1 or WP_044386930.1 or WP_044389784.1.
- ATP [cytosol] + H2O [cytosol] + Phosphatidylglycerol (didodecanoyl, n-C12:0) [cytosol] -> ADP [cytosol] + H+ [cytosol] + Phosphate [cytosol] + Phosphatidylglycerol (didodecanoyl, n-C12:0) [periplasm]. Phosphatidylglycerol transport via ABC system (n-C12:0, periplasm), encoded by WP_044386930.1 or WP_044389784.1.
- ATP [cytosol] + H2O [cytosol] + Phosphatidylglycerol (ditetradecanoyl, n-C14:0) [cytosol] -> ADP [cytosol] + H+ [cytosol] + Phosphate [cytosol] + Phosphatidylglycerol (ditetradecanoyl, n-C14:0) [periplasm]. Phosphatidylglycerol transport via ABC system (n-C14:0, periplasm), encoded by WP_044386930.1 or WP_044389784.1.
- ATP [cytosol] + H2O [cytosol] + Phosphatidylglycerol (ditetradec-7-enoyl, n-C14:1) [cytosol] -> ADP [cytosol] + H+ [cytosol] + Phosphate [cytosol] + Phosphatidylglycerol (ditetradec-7-enoyl, n-C14:1) [periplasm]. Phosphatidylglycerol transport via ABC system (n-C14:1, periplasm), encoded by WP_044386930.1 or WP_044389784.1.
- ATP [cytosol] + H2O [cytosol] + Phosphatidylglycerol (dihexadecanoyl, n-C16:0) [cytosol] -> ADP [cytosol] + H+ [cytosol] + Phosphate [cytosol] + Phosphatidylglycerol (dihexadecanoyl, n-C16:0) [periplasm]. Phosphatidylglycerol transport via ABC system (n-C16:0, periplasm), encoded by WP_044386930.1 or WP_044389784.1.
- ATP [cytosol] + H2O [cytosol] + Phosphatidylglycerol (dihexadec-9-enoyl, n-C16:1) [cytosol] -> ADP [cytosol] + H+ [cytosol] + Phosphate [cytosol] + Phosphatidylglycerol (dihexadec-9-enoyl, n-C16:1) [periplasm]. Phosphatidylglycerol transport via ABC system (n-C16:1, periplasm), encoded by WP_044386930.1 or WP_044389784.1.
- ATP [cytosol] + H2O [cytosol] + Phosphatidylglycerol (dioctadecanoyl, n-C18:0) [cytosol] -> ADP [cytosol] + H+ [cytosol] + Phosphate [cytosol] + Phosphatidylglycerol (dioctadecanoyl, n-C18:0) [periplasm]. Phosphatidylglycerol transport via ABC system (n-C18:0, periplasm), encoded by WP_044386930.1 or WP_044389784.1.
- ATP [cytosol] + H2O [cytosol] + Phosphatidylglycerol (dioctadec-11-enoyl, n-C18:1) [cytosol] -> ADP [cytosol] + H+ [cytosol] + Phosphate [cytosol] + Phosphatidylglycerol (dioctadec-11-enoyl, n-C18:1) [periplasm]. Phosphatidylglycerol transport via ABC system (n-C18:1, periplasm), encoded by WP_044386930.1 or WP_044389784.1.
- ATP [cytosol] + H2O [cytosol] + Phosphatidylglycerophosphate (didodecanoyl, n-C12:0) [cytosol] -> ADP [cytosol] + H+ [cytosol] + Phosphate [cytosol] + Phosphatidylglycerophosphate (didodecanoyl, n-C12:0) [periplasm]. Phosphatidylglycerophosphate transport via ABC system (n-C12:0, periplasm), encoded by WP_044386010.1 or WP_044386930.1 or WP_044389784.1.
- ATP [cytosol] + H2O [cytosol] + Phosphatidylglycerophosphate (ditetradecanoyl, n-C14:0) [cytosol] -> ADP [cytosol] + H+ [cytosol] + Phosphate [cytosol] + Phosphatidylglycerophosphate (ditetradecanoyl, n-C14:0) [periplasm]. Phosphatidylglycerophosphate transport via ABC system (n-C14:0, periplasm), encoded by WP_044386930.1 or WP_044389784.1.
- ATP [cytosol] + H2O [cytosol] + Phosphatidylglycerophosphate (ditetradec-7-enoyl, n-C14:1) [cytosol] -> ADP [cytosol] + H+ [cytosol] + Phosphate [cytosol] + Phosphatidylglycerophosphate (ditetradec-7-enoyl, n-C14:1) [periplasm]. Phosphatidylglycerophosphate transport via ABC system (n-C14:1, periplasm), encoded by WP_044386930.1 or WP_044389784.1.
- ATP [cytosol] + H2O [cytosol] + Phosphatidylglycerophosphate (dihexadecanoyl, n-C16:0) [cytosol] -> ADP [cytosol] + H+ [cytosol] + Phosphate [cytosol] + Phosphatidylglycerophosphate (dihexadecanoyl, n-C16:0) [periplasm]. Phosphatidylglycerophosphate transport via ABC system (n-C16:0, periplasm), encoded by WP_044386010.1 or WP_044386930.1 or WP_044389784.1.
- ATP [cytosol] + H2O [cytosol] + Phosphatidylglycerophosphate (dihexadec-9-enoyl, n-C16:1) [cytosol] -> ADP [cytosol] + H+ [cytosol] + Phosphate [cytosol] + Phosphatidylglycerophosphate (dihexadec-9-enoyl, n-C16:1) [periplasm]. Phosphatidylglycerophosphate transport via ABC system (n-C16:1, periplasm), encoded by WP_044386010.1 or WP_044386930.1 or WP_044389784.1.
- ATP [cytosol] + H2O [cytosol] + Phosphatidylglycerophosphate (dioctadecanoyl, n-C18:0) [cytosol] -> ADP [cytosol] + H+ [cytosol] + Phosphate [cytosol] + Phosphatidylglycerophosphate (dioctadecanoyl, n-C18:0) [periplasm]. Phosphatidylglycerophosphate transport via ABC system (n-C18:0, periplasm), encoded by WP_044386010.1 or WP_044386930.1 or WP_044389784.1.
- ATP [cytosol] + H2O [cytosol] + Phosphatidylglycerophosphate (dioctadec-11-enoyl, n-C18:1) [cytosol] -> ADP [cytosol] + H+ [cytosol] + Phosphate [cytosol] + Phosphatidylglycerophosphate (dioctadec-11-enoyl, n-C18:1) [periplasm]. Phosphatidylglycerophosphate transport via ABC system (n-C18:1, periplasm), encoded by WP_044386010.1 or WP_044386930.1 or WP_044389784.1.
- 3 Sodium [periplasm] + Phosphate [periplasm] -> 3 Sodium [cytosol] + Phosphate [cytosol]. Phosphate transport in via three Na+ symporter (periplasm), encoded by WP_044389040.1.
- H+ [periplasm] + Propionate (n-C3:0) [periplasm] -> H+ [cytosol] + Propionate (n-C3:0) [cytosol]. H+/Propionate symporter (periplasm), encoded by WP_044384879.1.
- Sodium [periplasm] + Propionate (n-C3:0) [periplasm] -> Sodium [cytosol] + Propionate (n-C3:0) [cytosol]. Na+/Propionate symporter (periplasm), encoded by WP_044384879.1.
- ATP [cytosol] + H2O [cytosol] + L-Prolinylglycine [periplasm] -> ADP [cytosol] + H+ [cytosol] + Phosphate [cytosol] + L-Prolinylglycine [cytosol]. L-Prolinylglycine (Pro-Gly) transport via ABC system (periplasm), no gene assigned.
- ATP [cytosol] + H2O [cytosol] + Putrescine [periplasm] -> ADP [cytosol] + H+ [cytosol] + Phosphate [cytosol] + Putrescine [cytosol]. Putrescine transport via ABC system (periplasm) (EC 3.6.3.31), encoded by WP_044389283.1 or (WP_044386733.1 and WP_044386815.1 and WP_044386819.1 and WP_044386821.1) or (WP_044386815.1 and WP_044386819.1 and WP_044386821.1 and WP_052503247.1) or (WP_044388192.1 and WP_044388193.1 and WP_044388195.1 and WP_044388197.1).
- P-methyltoluene [periplasm] <-> P-methyltoluene [cytosol]. P XYLtpp, no gene assigned.
- H+ [periplasm] + Pyruvate [periplasm] <-> H+ [cytosol] + Pyruvate [cytosol]. Pyruvate reversible transport via proton symport (periplasm), encoded by WP_044384879.1.
- Sodium [periplasm] + Pyruvate [periplasm] -> Sodium [cytosol] + Pyruvate [cytosol]. Pyruvate transport via sodium symport, encoded by WP_044384879.1.
- ATP [cytosol] + H2O [cytosol] + Salmochelin-S4 [cytosol] -> ADP [cytosol] + H+ [cytosol] + Phosphate [cytosol] + Salmochelin-S4 [periplasm]. Salmochelin S4 transport via ABC system periplasm, encoded by WP_044386930.1.
- Sodium [periplasm] + L-Serine [periplasm] -> Sodium [cytosol] + L-Serine [cytosol]. L-serine via sodium symport (periplasm), encoded by WP_044386470.1.
- ATP [cytosol] + H2O [cytosol] + Spermidine [periplasm] -> ADP [cytosol] + H+ [cytosol] + Phosphate [cytosol] + Spermidine [cytosol]. Spermidine transport via ABC system (periplasm) (EC 3.6.3.31), encoded by WP_044388192.1 and WP_044388193.1 and WP_044388195.1 and WP_044388197.1.
- Urea [periplasm] <-> Urea [cytosol]. Urea transport via facilitate diffusion (periplasm), no gene assigned.
- ATP [cytosol] + H2O [cytosol] + L-Valine [periplasm] -> ADP [cytosol] + H+ [cytosol] + Phosphate [cytosol] + L-Valine [cytosol]. L-valine transport via ABC system (periplasm), encoded by WP_044389346.1 and WP_044389347.1 and WP_044389348.1 and WP_044389349.1 and WP_044389350.1.
- ATP [cytosol] + H2O [cytosol] + L-Arginine [periplasm] -> ADP [cytosol] + L-Arginine [cytosol] + H+ [cytosol] + Phosphate [cytosol]. L-arginine transport via ABC system (periplasm) (EC 3.6.3.21), encoded by WP_044389370.1 and WP_044389371.1 and WP_044389372.1 and WP_044389373.1.
- L-Arginine [cytosol] + H+ [periplasm] -> H+ [cytosol] + L-Arginine [periplasm]. L-arginine transport out via proton antiport (cytoplasm to periplasm), encoded by WP_044386878.1.
- H+ [periplasm] + Arsenate [periplasm] <-> Arsenate [cytosol] + H+ [cytosol]. Arsenate reversible transport via symport (periplasm), no gene assigned.
- Arsenate [cytosol] + Sodium [periplasm] -> Sodium [cytosol] + Arsenate [periplasm]. Arsenate transporter via sodium antiport (periplasm), encoded by WP_044389061.1.
- H+ [cytosol] + Indole [cytosol] -> H+ [periplasm] + Indole [periplasm]. Indole transport via proton symport, irreversible (periplasm), encoded by WP_044389218.1 or (WP_044386823.1 and WP_044389218.1) or (WP_044389218.1 and WP_044389219.1) or (WP_044386823.1 and WP_044387536.1 and WP_044389218.1).
- H+ [periplasm] + Indole [periplasm] <-> H+ [cytosol] + Indole [cytosol]. Indole transport via proton symport, reversible (periplasm), no gene assigned.
- ATP [cytosol] + H2O [cytosol] + L-Lysine [periplasm] -> ADP [cytosol] + H+ [cytosol] + L-Lysine [cytosol] + Phosphate [cytosol]. L-lysine transport via ABC system (periplasm) (EC 3.6.3.21), encoded by WP_044389370.1 and WP_044389371.1 and WP_044389372.1 and WP_044389373.1.
- L-Lysine [cytosol] + H+ [periplasm] -> H+ [cytosol] + L-Lysine [periplasm]. L-lysine transport out via proton antiport (cytoplasm to periplasm), encoded by WP_044386878.1.
- ATP [cytosol] + H2O [cytosol] + L-Threonine [periplasm] -> ADP [cytosol] + H+ [cytosol] + Phosphate [cytosol] + L-Threonine [cytosol]. L-threonine transport via ABC system (periplasm), encoded by WP_044389346.1 and WP_044389347.1 and WP_044389348.1 and WP_044389349.1 and WP_044389350.1.
- L-Threonine [cytosol] + H+ [periplasm] -> H+ [cytosol] + L-Threonine [periplasm]. L-threonine efflux transport via proton antiport (periplasm), encoded by WP_044389193.1.
- Sodium [periplasm] + L-Threonine [periplasm] -> Sodium [cytosol] + L-Threonine [cytosol]. L-threonine  via sodium symport (periplasm), encoded by WP_044386470.1.